One carbon pool by folate - Pantoea alhagi
KEGG pathway palh00670
Organism: Pantoea alhagi (Prokaryotes > Bacteria > Enterobacteria > Pantoea)
Genes are placed on KEGG's reference pathway by orthology. The organism may not use every step.
Class: Metabolism > Metabolism of cofactors and vitamins

C1-unit interconversion, prokaryotes (module M00140, partly present)
(1) Tetrahydrofolate <=> 5,10-Methylenetetrahydrofolate. 5,10-Methylenetetrahydrofolate + Glycine + H2O <=> Tetrahydrofolate + L-Serine (R00945, EC 2.1.2.1). Catalysed by glycine hydroxymethyltransferase: B1H58_12400.
(2) 5,10-Methylenetetrahydrofolate <=> 5,10-Methenyltetrahydrofolate. 5,10-Methylenetetrahydrofolate + NADP+ <=> 5,10-Methenyltetrahydrofolate + NADPH (R01220, EC 1.5.1.5). Catalysed by methylenetetrahydrofolate dehydrogenase (NADP+) / methenyltetrahydrofolate cyclohydrolase: B1H58_01560.
(3) 5,10-Methenyltetrahydrofolate <=> 10-Formyltetrahydrofolate. 5,10-Methenyltetrahydrofolate + H2O <=> 10-Formyltetrahydrofolate + H+ (R01655, EC 3.5.4.9). Catalysed by methylenetetrahydrofolate dehydrogenase (NADP+) / methenyltetrahydrofolate cyclohydrolase: B1H58_01560.
(4) 10-Formyltetrahydrofolate <=> Tetrahydrofolate. Reaction R00943. No gene is listed for this step.

Further reactions
- 5-Methyltetrahydrofolate <=> Tetrahydrofolate. 5-Methyltetrahydrofolate + L-Homocysteine <=> Tetrahydrofolate + L-Methionine (R00946, EC 2.1.1.13). Catalysed by 5-methyltetrahydrofolate--homocysteine methyltransferase: B1H58_09120.
- Tetrahydrofolate <=> 5,10-Methylenetetrahydrofolate. [Protein]-S8-aminomethyldihydrolipoyllysine + Tetrahydrofolate <=> Dihydrolipoylprotein + 5,10-Methylenetetrahydrofolate + Ammonia (R04125, EC 2.1.2.10). Catalysed by glycine cleavage system T protein (aminomethyltransferase): B1H58_11065.
- 5,10-Methylenetetrahydrofolate <=> Dihydrofolate. dUMP + 5,10-Methylenetetrahydrofolate <=> Dihydrofolate + dTMP (R02101, EC 2.1.1.45). Catalysed by thymidylate synthase: B1H58_11275.
- Dihydrofolate <=> Tetrahydrofolate. Tetrahydrofolate + NAD+ <=> Dihydrofolate + NADH + H+ (R00936, EC 1.5.1.3). Catalysed by dihydrofolate reductase: folA (B1H58_03705).
- Dihydrofolate <=> Tetrahydrofolate. Tetrahydrofolate + NADP+ <=> Dihydrofolate + NADPH + H+ (R00939, EC 1.5.1.3). Catalysed by dihydrofolate reductase: folA.
- 5,10-Methylenetetrahydrofolate => 5-Methyltetrahydrofolate. 5-Methyltetrahydrofolate + NAD+ <=> 5,10-Methylenetetrahydrofolate + NADH + H+ (R07168, EC 1.5.1.54). Catalysed by methylenetetrahydrofolate reductase (NADH): B1H58_08320.
- 5,10-Methenyltetrahydrofolate => Folinic acid. Folinic acid <=> 5,10-Methenyltetrahydrofolate + H2O (R02300, EC 2.1.2.10). Catalysed by glycine cleavage system T protein (aminomethyltransferase): B1H58_11065.
- Folinic acid => 5,10-Methenyltetrahydrofolate. ATP + Folinic acid + H+ <=> ADP + Orthophosphate + 5,10-Methenyltetrahydrofolate (R02301, EC 6.3.3.2). Catalysed by 5-formyltetrahydrofolate cyclo-ligase: B1H58_11030.
- 5,10-Methenyltetrahydrofolate => Tetrahydrofolate. 5'-Phosphoribosylglycinamide + 5,10-Methenyltetrahydrofolate + H2O <=> 5'-Phosphoribosyl-N-formylglycinamide + Tetrahydrofolate (R04326, EC 2.1.2.2). Catalysed by phosphoribosylglycinamide formyltransferase 1: B1H58_12700.
- 10-Formyltetrahydrofolate => Tetrahydrofolate. 10-Formyltetrahydrofolate + H2O <=> Formate + Tetrahydrofolate (R00944, EC 3.5.1.10). Catalysed by formyltetrahydrofolate deformylase: B1H58_16700.
- 10-Formyltetrahydrofolate => Tetrahydrofolate. L-Methionyl-tRNA + 10-Formyltetrahydrofolate <=> Tetrahydrofolate + N-Formylmethionyl-tRNA (R03940, EC 2.1.2.9). Catalysed by methionyl-tRNA formyltransferase: B1H58_05510.
- 10-Formyltetrahydrofolate <=> Tetrahydrofolate. 10-Formyltetrahydrofolate + 5'-Phosphoribosylglycinamide <=> Tetrahydrofolate + 5'-Phosphoribosyl-N-formylglycinamide (R04325, EC 2.1.2.2). Catalysed by phosphoribosylglycinamide formyltransferase 1: B1H58_12700.
- 10-Formyltetrahydrofolate <=> Tetrahydrofolate. 10-Formyltetrahydrofolate + 1-(5'-Phosphoribosyl)-5-amino-4-imidazolecarboxamide <=> Tetrahydrofolate + 1-(5'-Phosphoribosyl)-5-formamido-4-imidazolecarboxamide (R04560, EC 2.1.2.3). Catalysed by phosphoribosylaminoimidazolecarboxamide formyltransferase / IMP cyclohydrolase: B1H58_09085.
- Folate => Tetrahydrofolate. Tetrahydrofolate + 2 NAD+ <=> Folate + 2 NADH + 2 H+ (R00937, EC 1.5.1.3). Catalysed by dihydrofolate reductase: folA.
- Folate => Tetrahydrofolate. Tetrahydrofolate + 2 NADP+ <=> Folate + 2 NADPH + 2 H+ (R00940, EC 1.5.1.3). Catalysed by dihydrofolate reductase: folA.
- Folate <=> Dihydrofolate. Dihydrofolate + NAD+ <=> Folate + NADH + H+ (R02235, EC 1.5.1.3). Catalysed by dihydrofolate reductase: folA.
- Folate <=> Dihydrofolate. Dihydrofolate + NADP+ <=> Folate + NADPH + H+ (R02236, EC 1.5.1.3). Catalysed by dihydrofolate reductase: folA.

Modules complete in this genome
- Tetrahydrofolate biosynthesis, GTP => THF (M00126)
- Betaine biosynthesis, choline => betaine (M00555)
- Glycine cleavage system (M00621)
